Platelet activation - Cricetulus griseus (Chinese hamster)
KEGG pathway cge04611
Organism: Cricetulus griseus (Chinese hamster) (Eukaryotes > Animals > Mammals > Rodents)
Derived from the reference map by orthology, which does not show that the pathway is active here.
Class: Organismal Systems > Immune system

Platelets play a key and beneficial role for primary hemostasis on the disruption of the integrity of vessel wall. Platelet adhesion and activation at sites of vascular wall injury is initiated by adhesion to adhesive macromolecules, such as collagen and von Willebrand factor (vWF), or by soluble platelet agonists, such as ADP, thrombin, and thromboxane A2. Different receptors are stimulated by various agonists, almost converging in increasing intracellular Ca2+ concentration that stimulate platelet shape change and granule secretion and ultimately induce the "inside-out" signaling process leading to activation of the ligand-binding function of integrin alpha IIb beta 3. Binding of alpha IIb beta 3 to its ligands, mainly fibrinogen, mediates platelet adhesion and aggregation and triggers "outside-in" signaling, resulting in platelet spreading, additional granule secretion, stabilization of platelet adhesion and aggregation, and clot retraction.

[Interactions and regulation (reference wiring, genes placed by orthology)]
* Thromboxane A2 activates Tbxa2r.
* Tbxa2r activates Gna13 and Gnaq.
* Gna13 activates Arhgef1/Arhgef12.
* Arhgef1/Arhgef12 activates Rhoa/100757042 [RHOA].
* Rhoa/100757042 [RHOA] activates Rock1/Rock2.
* Rock1/Rock2 activates Ppp1cb group (Ppp1cb, Ppp1ca, Ppp1cc, Ppp1r12a) by phosphorylation.
* Ppp1cb group activates 100773835 [MYL12]/100773545 [MYL12] by dephosphorylation.
* Gnaq activates Plcb3 group (Plcb3, Plcb2, Plcb4, Plcb1).
* Plcb3 group activates D-myo-Inositol 1,4,5-trisphosphate and Diacylglycerol.
* D-myo-Inositol 1,4,5-trisphosphate activates Itpr1/Itpr2/100751775 [ITPR3].
* Diacylglycerol activates Prkci/100756860 [PRKCZ] and Rasgrp1/Rasgrp2.
* Rasgrp1/Rasgrp2 activates Rap1a/Rap1b.
* Rasgrp1/Rasgrp2 indirectly activates Pla2g4a group (Pla2g4a, Pla2g4e, Pla2g4b, Pla2g4f, Pla2g4c, Pla2g4d).
* Rap1a/Rap1b activates Apbb1ip.
* Apbb1ip activates Tln1/Tln2.
* Tln1/Tln2 activates Itga2b/Itgb3.
* Itga2b/Itgb3 activates Gna13.
* Itga2b/Itgb3 binds Fga/Fgb/Fgg.
* Gna13 activates Src.
* Src activates Arhgap35 by phosphorylation.
* Src activates 103161891 [FCGR2A].
* Arhgap35 inhibits Rhoa/100757042 [RHOA].
* 103161891 [FCGR2A] activates Syk.
* Syk activates Plcg2.
* Plcg2 activates D-myo-Inositol 1,4,5-trisphosphate and Diacylglycerol.
* Pla2g4a group activates Arachidonate.
* Prkci/100756860 [PRKCZ] activates Rap1a/Rap1b.
* F2 activates F2r/F2rl3.
* F2r/F2rl3 activates Gna13 and Gnaq.
* ATP activates P2rx1.
* Stim1 indirectly activates Orai1.
* ADP activates P2rx1, P2ry1 and P2ry12.
* P2ry1 activates Gnaq.
* P2ry12 activates Gnai2/Gnai3/Gnai1.
* Gnai2/Gnai3/Gnai1 activates Pik3cg/Pik3r5/Pik3r6.
* Gnai2/Gnai3/Gnai1 inhibits Adcy1 group (Adcy1, Adcy2, Adcy3, Adcy4, Adcy5, Adcy6, Adcy7, Adcy9, 113837458 [ADCY8]).
* Adcy1 group activates 3',5'-Cyclic AMP.
* 3',5'-Cyclic AMP inhibits Itpr1/Itpr2/100751775 [ITPR3].
* 3',5'-Cyclic AMP activates Prkaca/Prkacb.
* Prkaca/Prkacb activates Vasp by phosphorylation.
* Vasp activates Actg1/Actb.
* Actg1/Actb activates Itga2b/Itgb3.
* Calcium cation activates Mylk2 group (Mylk2, Mylk, Mylk3, Mylk4) and Rasgrp1/Rasgrp2.
* Mylk2 group activates 100773835 [MYL12]/100773545 [MYL12] by phosphorylation.
* Fermt3 activates Itga2b/Itgb3.
* Col1a1/Col1a2/Col3a1 activates Gp6 and Itga2/Itgb1.
* Gp6 binds Lyn, Fyn and Fcer1g.
* Fcer1g binds Syk.
* Fcer1g activates Pik3ca group (Pik3ca, Pik3cd, Pik3cb, Pik3r2, Pik3r1, 100774067 [PIK3R1_2_3]).
* Pik3ca group indirectly activates the complex of Lcp2 + Btk + Plcg2 and Akt2/Akt3/Akt1.
* Akt2/Akt3/Akt1 activates Nos3 by phosphorylation.
* Nos3 activates Nitric oxide.
* Nitric oxide activates Gucy1a2 group (Gucy1a2, Gucy1a1, Gucy1b1, 100752832 [GUCY1B]).
* Gucy1a2 group activates 3',5'-Cyclic GMP.
* 3',5'-Cyclic GMP activates Prkg1/Prkg2.
* Prkg1/Prkg2 activates Mapk14 group (Mapk14, Mapk11, Mapk12, Mapk13).
* Mapk14 group activates Mapk1/Mapk3.
* Mapk1/Mapk3 indirectly activates Pla2g4a group.
* Fyn activates Fcer1g by phosphorylation.
* Lyn activates Fcer1g by phosphorylation.
* Itga2/Itgb1 activates Pik3ca group.
* Prostaglandin I2 activates 113837382 [PTGIR].
* 113837382 [PTGIR] activates Gnas/103158534 [GNAS].
* Gnas/103158534 [GNAS] activates Adcy1 group.
* Phosphatidylinositol-3,4,5-trisphosphate activates Rasgrp1/Rasgrp2 and Akt2/Akt3/Akt1.
* Vwf activates the complex of Gp1ba + 113835359 [GP1BB] + Gp9 + Gp5.
* The complex of Gp1ba + 113835359 [GP1BB] + Gp9 + Gp5 binds Lyn.
* The complex of Gp1ba + 113835359 [GP1BB] + Gp9 + Gp5 activates Pik3ca group.
* Ptgs1 activates Prostaglandin H2 and Prostaglandin G2.
* Tbxas1 activates Thromboxane A2.

[Genes]
* Tbxa2r (100763222): thromboxane A2 receptor [K04264]
* F2 (100754947): prothrombin [K01313; EC 3.4.21.5]
* F2r (100758351): proteinase-activated receptor 1 isoform X2 [K03914]
* F2rl3 (100757293): proteinase-activated receptor 4 [K04236]
* Gna13 (100689071): guanine nucleotide-binding protein subunit alpha-13 [K04639]
* Arhgef1 (100758784): rho guanine nucleotide exchange factor 1 isoform X2 [K12330]
* Arhgef12 (100765006): rho guanine nucleotide exchange factor 12 isoform X3 [K07532]
* Rhoa (100762797): transforming protein RhoA [K04513]
* 100757042: transforming protein RhoA isoform X1 [K04513]
* Rock1 (100770074): rho-associated protein kinase 1 isoform X3 [K04514; EC 2.7.11.39]
* Rock2 (100767265): rho-associated protein kinase 2 isoform X2 [K17388; EC 2.7.11.39]
* Ppp1cb (100761524): serine/threonine-protein phosphatase PP1-beta catalytic subunit isoform X2 [K06269; EC 3.1.3.16]
* Ppp1ca (100760810): serine/threonine-protein phosphatase PP1-alpha catalytic subunit [K06269; EC 3.1.3.16]
* Ppp1cc (100774547): serine/threonine-protein phosphatase PP1-gamma catalytic subunit isoform X2 [K06269; EC 3.1.3.16]
* Ppp1r12a (100754718): protein phosphatase 1 regulatory subunit 12A isoform X5 [K06270]
* 100773835: myosin regulatory light chain 12B [K12757]
* 100773545: myosin regulatory light polypeptide 9 [K12757]
* P2rx1 (100756069): P2X purinoceptor 1 isoform X2 [K05215]
* Orai1 (100752394): calcium release-activated calcium channel protein 1 isoform X2 [K16056]
* Itpr1 (100764450): inositol 1,4,5-trisphosphate receptor type 1 isoform X9 [K04958]
* Itpr2 (100758965): inositol 1,4,5-trisphosphate receptor type 2 isoform X2 [K04959]
* 100751775: inositol 1,4,5-trisphosphate receptor type 3 isoform X3 [K04960]
* Stim1 (100761301): stromal interaction molecule 1 isoform X1 [K16059]
* Mylk2 (100755963): myosin light chain kinase 2, skeletal/cardiac muscle isoform X2 [K00907; EC 2.7.11.18]
* Mylk (100758406): myosin light chain kinase, smooth muscle isoform X1 [K00907; EC 2.7.11.18]
* Mylk3 (100766446): myosin light chain kinase 3 [K00907; EC 2.7.11.18]
* Mylk4 (100756400): myosin light chain kinase family member 4 isoform X1 [K00907; EC 2.7.11.18]
* P2ry1 (100771693): P2Y purinoceptor 1 [K04270]
* Gnaq (100689066): guanine nucleotide-binding protein G(q) subunit alpha [K04634]
* Plcb3 (100760134): 1-phosphatidylinositol 4,5-bisphosphate phosphodiesterase beta-3 isoform X2 [K05858; EC 3.1.4.11]
* Plcb2 (100760731): 1-phosphatidylinositol 4,5-bisphosphate phosphodiesterase beta-2 [K05858; EC 3.1.4.11]
* Plcb4 (100770957): 1-phosphatidylinositol 4,5-bisphosphate phosphodiesterase beta-4 isoform X1 [K05858; EC 3.1.4.11]
* Plcb1 (100751979): 1-phosphatidylinositol 4,5-bisphosphate phosphodiesterase beta-1 isoform X2 [K05858; EC 3.1.4.11]
* 100756860: protein kinase C zeta type isoform X2 [K18952; EC 2.7.11.13]
* Prkci (100765819): protein kinase C iota type isoform X1 [K06069; EC 2.7.11.13]
* Rasgrp1 (100762037): RAS guanyl-releasing protein 1 isoform X2 [K04350]
* Rasgrp2 (100757059): RAS guanyl-releasing protein 2 [K12361]
* Rap1a (100751497): ras-related protein Rap-1A [K04353]
* Rap1b (100769542): ras-related protein Rap-1b [K07836]
* Apbb1ip (100773337): amyloid beta A4 precursor protein-binding family B member 1-interacting protein isoform X2 [K17704]
* Tln1 (100755764): talin-1 isoform X2 [K06271]
* Tln2 (100770331): talin-2 isoform X1 [K06271]
* Itga2b (100762814): integrin alpha-IIb isoform X2 [K06476]
* Itgb3 (100775048): integrin beta-3 isoform X2 [K06493]
* Fermt3 (100755790): fermitin family homolog 3 isoform X1 [K17084]
* Fga (100770138): fibrinogen alpha chain [K03903]
* Fgb (100770424): fibrinogen beta chain isoform X1 [K03904]
* Fgg (100769847): fibrinogen gamma chain [K03905]
* P2ry12 (103163423): P2Y purinoceptor 12 [K04298]
* Gnai2 (100689068): guanine nucleotide-binding protein G(i) subunit alpha-2 [K04630]
* Gnai3 (100689072): guanine nucleotide-binding protein G(i) subunit alpha [K04630]
* Gnai1 (100689070): guanine nucleotide-binding protein G(i) subunit alpha-1 [K04630]
* Adcy1 (100764561): adenylate cyclase type 1 [K08041; EC 4.6.1.1]
* Adcy2 (100773811): adenylate cyclase type 2 isoform X2 [K08042; EC 4.6.1.1]
* Adcy3 (100770498): adenylate cyclase type 3 [K08043; EC 4.6.1.1]
* Adcy4 (100768998): adenylate cyclase type 4 [K08044; EC 4.6.1.1]
* Adcy5 (100765958): LOW QUALITY PROTEIN: adenylate cyclase type 5 isoform X2 [K08045; EC 4.6.1.1]
* Adcy6 (100768368): adenylate cyclase type 6 isoform X1 [K08046; EC 4.6.1.1]
* Adcy7 (100756132): adenylate cyclase type 7 isoform X1 [K08047; EC 4.6.1.1]
* 113837458: adenylate cyclase type 8 isoform X1 [K08048; EC 4.6.1.1]
* Adcy9 (100751372): adenylate cyclase type 9 isoform X1 [K08049; EC 4.6.1.1]
* 113837382: prostacyclin receptor [K04263]
* Gnas (100689067): guanine nucleotide-binding protein G(s) subunit alpha [K04632]
* 103158534: neuroendocrine secretory protein 55 [K04632]
* Pik3cg (100765862): phosphatidylinositol 4,5-bisphosphate 3-kinase catalytic subunit gamma isoform [K21289; EC 2.7.1.153]
* Pik3r5 (100751224): phosphoinositide 3-kinase regulatory subunit 5 isoform X4 [K21290]
* Pik3r6 (100751518): phosphoinositide 3-kinase regulatory subunit 6 isoform X2 [K21290]
* Prkaca (100768997): cAMP-dependent protein kinase catalytic subunit alpha isoform X2 [K04345; EC 2.7.11.11]
* Prkacb (100767097): cAMP-dependent protein kinase catalytic subunit beta isoform X2 [K04345; EC 2.7.11.11]
* Vasp (100756352): vasodilator-stimulated phosphoprotein isoform X2 [K06274]
* Actg1 (113830633): actin, cytoplasmic 2 isoform X2 [K05692]
* Actb (100689477): actin, cytoplasmic 1 [K05692]
* Src (100757188): proto-oncogene tyrosine-protein kinase Src isoform X2 [K05704; EC 2.7.10.2]
* Arhgap35 (100752481): rho GTPase-activating protein 35 isoform X1 [K05732]
* 103161891: low affinity immunoglobulin gamma Fc region receptor III isoform X1 [K06472]
* Syk (100758656): tyrosine-protein kinase SYK [K05855; EC 2.7.10.2]
* Col1a1 (100759814): collagen alpha-1(I) chain [K06236]
* Col1a2 (100766269): collagen alpha-2(I) chain isoform X2 [K06236]
* Col3a1 (100753589): collagen alpha-1(III) chain isoform X3 [K19720]
* Gp6 (100766737): platelet glycoprotein VI [K06264]
* Fcer1g (100768356): high affinity immunoglobulin epsilon receptor subunit gamma [K07983]
* Lyn (100754828): tyrosine-protein kinase Lyn isoform X2 [K05854; EC 2.7.10.2]
* Fyn (100772355): tyrosine-protein kinase Fyn isoform X2 [K05703; EC 2.7.10.2]
* Itga2 (100774579): integrin alpha-2 isoform X2 [K06481]
* Itgb1 (100763033): integrin beta-1 isoform X2 [K05719]
* Pik3ca (100689251): phosphatidylinositol 4,5-bisphosphate 3-kinase catalytic subunit alpha isoform isoform X1 [K00922; EC 2.7.1.153]
* Pik3cd (100769225): phosphatidylinositol 4,5-bisphosphate 3-kinase catalytic subunit delta isoform isoform X2 [K00922; EC 2.7.1.153]
* Pik3cb (100689252): phosphatidylinositol 4,5-bisphosphate 3-kinase catalytic subunit beta isoform isoform X2 [K00922; EC 2.7.1.153]
* Pik3r2 (100771181): phosphatidylinositol 3-kinase regulatory subunit beta isoform X2 [K02649]
* Pik3r1 (100750761): phosphatidylinositol 3-kinase regulatory subunit alpha isoform X1 [K02649]
* 100774067: phosphatidylinositol 3-kinase regulatory subunit gamma isoform X1 [K02649]
* Lcp2 (100766904): lymphocyte cytosolic protein 2 isoform X2 [K07361]
* Plcg2 (100752475): 1-phosphatidylinositol 4,5-bisphosphate phosphodiesterase gamma-2 [K05859; EC 3.1.4.11]
* Btk (100772144): tyrosine-protein kinase BTK isoform X3 [K07370; EC 2.7.10.2]
* Vwf (100750531): von Willebrand factor [K03900]
* Gp5 (100770950): platelet glycoprotein V isoform X2 [K06260]
* Gp1ba (100770316): platelet glycoprotein Ib alpha chain isoform X2 [K06261]
* 113835359: platelet glycoprotein Ib beta chain-like [K06262]
* Gp9 (100767667): platelet glycoprotein IX [K06263]
* Akt2 (100768351): RAC-beta serine/threonine-protein kinase isoform X2 [K04456; EC 2.7.11.1]
* Akt3 (100752454): RAC-gamma serine/threonine-protein kinase [K04456; EC 2.7.11.1]
* Akt1 (100769460): RAC-alpha serine/threonine-protein kinase isoform X2 [K04456; EC 2.7.11.1]
* Nos3 (100769961): nitric oxide synthase, endothelial isoform X3 [K13242; EC 1.14.13.39]
* Gucy1a2 (100769238): guanylate cyclase soluble subunit alpha-2 isoform X3 [K12318; EC 4.6.1.2]
* Gucy1a1 (100768699): guanylate cyclase soluble subunit alpha-1 isoform X1 [K12318; EC 4.6.1.2]
* Gucy1b1 (100772822): guanylate cyclase soluble subunit beta-1 [K12319; EC 4.6.1.2]
* 100752832: guanylate cyclase soluble subunit beta-2 isoform X2 [K12319; EC 4.6.1.2]
* Prkg1 (100768615): cGMP-dependent protein kinase 1 isoform X1 [K07376; EC 2.7.11.12]
* Prkg2 (100765312): cGMP-dependent protein kinase 2 isoform X3 [K19477; EC 2.7.11.12]
* Mapk14 (100689104): mitogen-activated protein kinase 14 isoform X3 [K04441; EC 2.7.11.24]
* Mapk11 (100759172): mitogen-activated protein kinase 11 isoform X2 [K04441; EC 2.7.11.24]
* Mapk12 (100754042): mitogen-activated protein kinase 12 isoform X1 [K04441; EC 2.7.11.24]
* Mapk13 (100763519): mitogen-activated protein kinase 13 isoform X2 [K04441; EC 2.7.11.24]
* Mapk1 (100759514): mitogen-activated protein kinase 1 isoform X2 [K04371; EC 2.7.11.24]
* Mapk3 (100753149): mitogen-activated protein kinase 3 isoform X2 [K04371; EC 2.7.11.24]
* Pla2g4a (100750927): cytosolic phospholipase A2 [K16342; EC 3.1.1.4]
* Pla2g4e (100770894): cytosolic phospholipase A2 epsilon [K16342; EC 3.1.1.4]
* Pla2g4b (100771756): cytosolic phospholipase A2 beta isoform X1 [K16342; EC 3.1.1.4]
* Pla2g4f (100770605): cytosolic phospholipase A2 zeta isoform X3 [K16342; EC 3.1.1.4]
* Pla2g4c (100754559): cytosolic phospholipase A2 gamma isoform X2 [K16342; EC 3.1.1.4]
* Pla2g4d (103158591): cytosolic phospholipase A2 delta [K16342; EC 3.1.1.4]
* Ptgs1 (100770867): LOW QUALITY PROTEIN: prostaglandin G/H synthase 1 isoform X2 [K00509; EC 1.14.99.1]
* Tbxas1 (100772642): thromboxane-A synthase isoform X2 [K01832; EC 5.3.99.5]
* Snap23 (100757957): synaptosomal-associated protein 23 isoform X1 [K08508]
* Vamp8 (100774199): vesicle-associated membrane protein 8 [K08512]
* 100758398: vesicle-associated membrane protein 8-like [K08512]

[Compounds on the reference map, across all species]
ATP; ADP; Calcium cation; Diacylglycerol; Arachidonate; Prostaglandin H2; Nitric oxide; 3',5'-Cyclic AMP; 3',5'-Cyclic GMP; D-myo-Inositol 1,4,5-trisphosphate; Prostaglandin I2; Thromboxane A2; Prostaglandin G2; Phosphatidylinositol-3,4,5-trisphosphate

[Related pathways]
* Arachidonic acid metabolism; Rap1 signaling pathway; Calcium signaling pathway; PI3K-Akt signaling pathway; Complement and coagulation cascades; Renal cell carcinoma

[References]
* Li Z et al. Signaling during platelet adhesion and activation. Arterioscler Thromb Vasc Biol 30:2341-9 (2010) doi:10.1161/ATVBAHA.110.207522
* Broos K et al. Blood platelet biochemistry. Thromb Res 129:245-9 (2012) doi:10.1016/j.thromres.2011.11.002
* Jurk K and Kehrel BE. Platelets: physiology and biochemistry. Semin Thromb Hemost 31:381-92 (2005) doi:10.1055/s-2005-916671
* Offermanns S. Activation of platelet function through G protein-coupled receptors. Circ Res 99:1293-304 (2006) doi:10.1161/01.RES.0000251742.71301.16
* Varga-Szabo D et al. Cell adhesion mechanisms in platelets. Arterioscler Thromb Vasc Biol 28:403-12 (2008) doi:10.1161/ATVBAHA.107.150474
* Yin H et al. Src family tyrosine kinase Lyn mediates VWF/GPIb-IX-induced platelet activation via the cGMP signaling pathway. Blood 112:1139-46 (2008) doi:10.1182/blood-2008-02-140970
* Bergmeier W and Stefanini L. Novel molecules in calcium signaling in platelets. J Thromb Haemost 7 Suppl 1:187-90 (2009) doi:10.1111/j.1538-7836.2009.03379.x
* Cifuni SM et al. CalDAG-GEFI and protein kinase C represent alternative pathways leading to activation of integrin alphaIIbbeta3 in platelets. Blood 112:1696-703 (2008) doi:10.1182/blood-2008-02-139733
* Heemskerk JW et al. Platelet-based coagulation: different populations, different functions. J Thromb Haemost 11:2-16 (2013) doi:10.1111/jth.12045
* Rivera J et al. Platelet receptors and signaling in the dynamics of thrombus formation. Haematologica 94:700-11 (2009) doi:10.3324/haematol.2008.003178
* Banno A and Ginsberg MH. Integrin activation. Biochem Soc Trans 36:229-34 (2008) doi:10.1042/BST0360229
* Angiolillo DJ and Ferreiro JL. Platelet adenosine diphosphate P2Y12 receptor antagonism: benefits and limitations of current treatment strategies and future directions. Rev Esp Cardiol 63:60-76 (2010) doi:10.1016/s1885-5857(10)70010-4
* Joo SJ. Mechanisms of Platelet Activation and Integrin alphaIIbeta3. Korean Circ J 42:295-301 (2012) doi:10.4070/kcj.2012.42.5.295
* Harper MT and Poole AW. Diverse functions of protein kinase C isoforms in platelet activation and thrombus formation. J Thromb Haemost 8:454-62 (2010) doi:10.1111/j.1538-7836.2009.03722.x
* Fitch-Tewfik JL and Flaumenhaft R. Platelet granule exocytosis: a comparison with chromaffin cells. Front Endocrinol (Lausanne) 4:77 (2013) doi:10.3389/fendo.2013.00077
* Boylan B et al. Identification of FcgammaRIIa as the ITAM-bearing receptor mediating alphaIIbbeta3 outside-in integrin signaling in human platelets. Blood 112:2780-6 (2008) doi:10.1182/blood-2008-02-142125
